PHAs Metabolism in Marinomonas spartinae CECT 8886
Subsystem of EMBL GEMs Marinomonas spartinae CECT 8886, a genome-scale metabolic model of Marinomonas spartinae CECT 8886. It holds 10 reactions and 1 gene.
The model file names no subsystems; reactions are grouped by the subsystem or pathway that their identifiers have in BiGG, VMH, KEGG or MetaCyc, so a group may be only a fragment of its pathway.

1. 3 Hydroxyacyl ACPCoA Transacylase
   (R)-3-Hydroxydecanoyl-[acyl-carrier protein] + Coenzyme A ⇌ Acyl carrier protein + (R)-Hydroxydecanoyl-CoA  (cytosol)

2. 3 Hydroxyacyl ACPCoA Transacylase
   (R)-3-Hydroxydodecanoyl-[acyl-carrier protein] + Coenzyme A ⇌ Acyl carrier protein + (R)-3-Hydroxydodecanoyl-CoA  (cytosol)

3. 3 Hydroxyacyl ACPCoA Transacylase
   (R)-3-Hydroxytetradecanoyl-[acyl-carrier protein] + Coenzyme A ⇌ Acyl carrier protein + (R)-3-hydroxytetradecanoyl-coa  (cytosol)

4. 3 Hydroxyacyl ACPCoA Transacylase
   (R)-3-Hydroxyhexanoyl-[acyl-carrier protein] + Coenzyme A ⇌ Acyl carrier protein + (R)-Hydroxyhexanoyl-CoA  (cytosol)

5. 3 Hydroxyacyl ACPCoA Transacylase
   (R)-3-Hydroxyoctanoyl-[acyl-carrier protein] + Coenzyme A ⇌ Acyl carrier protein + (R)-Hydroxyoctanoyl-CoA  (cytosol)

6. 3R  3 Hydroxyacyl CoANADP oxidoreductase, EC 1.1.1.36
   3-Oxooctanoyl-CoA + H+ + Nicotinamide adenine dinucleotide phosphate - reduced ⇌ Nicotinamide adenine dinucleotide phosphate + (R)-Hydroxyoctanoyl-CoA  (cytosol)
   Genes: WP_067017873.1

7. 3R  3 Hydroxyacyl CoANADP oxidoreductase, EC 1.1.1.36
   3-Oxohexanoyl-CoA + H+ + Nicotinamide adenine dinucleotide phosphate - reduced ⇌ Nicotinamide adenine dinucleotide phosphate + (R)-Hydroxyhexanoyl-CoA  (cytosol)
   Genes: WP_067017873.1

8. 3R  3 Hydroxyacyl CoANADP oxidoreductase, EC 1.1.1.36
   3-Oxotetradecanoyl-CoA + H+ + Nicotinamide adenine dinucleotide phosphate - reduced ⇌ Nicotinamide adenine dinucleotide phosphate + (R)-3-hydroxytetradecanoyl-coa  (cytosol)
   Genes: WP_067017873.1

9. R  Hydroxyacyl CoANADP oxidoreductase
   3-Oxododecanoyl-CoA + H+ + Nicotinamide adenine dinucleotide phosphate - reduced ⇌ Nicotinamide adenine dinucleotide phosphate + (R)-3-Hydroxydodecanoyl-CoA  (cytosol)
   Genes: WP_067017873.1

10. 3R  3 Hydroxyacyl CoANADP oxidoreductase, EC 1.1.1.36
   3-Oxodecanoyl-CoA + H+ + Nicotinamide adenine dinucleotide phosphate - reduced ⇌ Nicotinamide adenine dinucleotide phosphate + (R)-Hydroxydecanoyl-CoA  (cytosol)
   Genes: WP_067017873.1